A KEGG organism pathway
Organism: Glycocaulis alkaliphilus (Prokaryotes > Bacteria > Alphaproteobacteria > Glycocaulis)
Derived from the reference map by orthology, which does not show that the pathway is active here.
Only part of this genome's gene assignments is listed here.

## Reactions
- UDP-N-acetyl-alpha-D-glucosamine => UDP-N-acetyl-3-(1-carboxyvinyl)-D-glucosamine. Phosphoenolpyruvate + UDP-N-acetyl-alpha-D-glucosamine <=> UDP-N-acetyl-3-(1-carboxyvinyl)-D-glucosamine + Orthophosphate (R00660, EC 2.5.1.7). Catalysed by UDP-N-acetylglucosamine 1-carboxyvinyltransferase: X907_2534.
- UDP-N-acetyl-3-(1-carboxyvinyl)-D-glucosamine => UDP-N-acetylmuramate. UDP-N-acetylmuramate + NAD+ <=> UDP-N-acetyl-3-(1-carboxyvinyl)-D-glucosamine + NADH + H+ (R03191, EC 1.3.1.98). Catalysed by UDP-N-acetylmuramate dehydrogenase: X907_0668.
- UDP-N-acetylmuramate => UDP-N-acetylmuramoyl-L-alanine. ATP + UDP-N-acetylmuramate + L-Alanine <=> ADP + Orthophosphate + UDP-N-acetylmuramoyl-L-alanine (R03193, EC 6.3.2.8). Catalysed by UDP-N-acetylmuramate--alanine ligase: X907_0667.
- UDP-N-acetylmuramoyl-L-alanine => UDP-N-acetylmuramoyl-L-alanyl-D-glutamate. ATP + UDP-N-acetylmuramoyl-L-alanine + D-Glutamate <=> ADP + Orthophosphate + UDP-N-acetylmuramoyl-L-alanyl-D-glutamate (R02783, EC 6.3.2.9). Catalysed by UDP-N-acetylmuramoylalanine--D-glutamate ligase: X907_0664.
- UDP-N-acetylmuramoyl-L-alanyl-gamma-D-glutamyl-L-lysine + D-Alanyl-D-alanine => UDPMurNAc(oyl-L-Ala-D-gamma-Glu-L-Lys-D-Ala-D-Ala). ATP + UDP-N-acetylmuramoyl-L-alanyl-gamma-D-glutamyl-L-lysine + D-Alanyl-D-alanine <=> ADP + Orthophosphate + UDPMurNAc(oyl-L-Ala-D-gamma-Glu-L-Lys-D-Ala-D-Ala) (R04573, EC 6.3.2.10). Catalysed by UDP-N-acetylmuramoyl-tripeptide--D-alanyl-D-alanine ligase: X907_0662.
- UDPMurNAc(oyl-L-Ala-D-gamma-Glu-L-Lys-D-Ala-D-Ala) + di-trans,poly-cis-Undecaprenyl phosphate => MurAc(oyl-L-Ala-D-gamma-Glu-L-Lys-D-Ala-D-Ala)-diphospho-undecaprenol. UDPMurNAc(oyl-L-Ala-D-gamma-Glu-L-Lys-D-Ala-D-Ala) + di-trans,poly-cis-Undecaprenyl phosphate <=> UMP + MurAc(oyl-L-Ala-D-gamma-Glu-L-Lys-D-Ala-D-Ala)-diphospho-undecaprenol (R05629, EC 2.7.8.13). Catalysed by phospho-N-acetylmuramoyl-pentapeptide-transferase: X907_0663.
- MurAc(oyl-L-Ala-D-gamma-Glu-L-Lys-D-Ala-D-Ala)-diphospho-undecaprenol => Undecaprenyl-diphospho-N-acetylmuramoyl-(N-acetylglucosamine)-L-alanyl-gamma-D-glutamyl-L-lysyl-D-alanyl-D-alanine. MurAc(oyl-L-Ala-D-gamma-Glu-L-Lys-D-Ala-D-Ala)-diphospho-undecaprenol + UDP-N-acetyl-alpha-D-glucosamine <=> Undecaprenyl-diphospho-N-acetylmuramoyl-(N-acetylglucosamine)-L-alanyl-gamma-D-glutamyl-L-lysyl-D-alanyl-D-alanine + UDP (R05662, EC 2.4.1.227). Catalysed by UDP-N-acetylglucosamine--N-acetylmuramyl-(pentapeptide) pyrophosphoryl-undecaprenol N-acetylglucosamine transferase: X907_0666.
- UDP-N-acetylmuramoyl-L-alanyl-D-glutamate => UDP-N-acetylmuramoyl-L-alanyl-gamma-D-glutamyl-meso-2,6-diaminopimelate. ATP + UDP-N-acetylmuramoyl-L-alanyl-D-glutamate + meso-2,6-Diaminoheptanedioate <=> ADP + Orthophosphate + UDP-N-acetylmuramoyl-L-alanyl-gamma-D-glutamyl-meso-2,6-diaminopimelate (R02788, EC 6.3.2.13). Catalysed by UDP-N-acetylmuramoyl-L-alanyl-D-glutamate--2,6-diaminopimelate ligase: X907_0661.
- UDP-N-acetylmuramoyl-L-alanyl-gamma-D-glutamyl-meso-2,6-diaminopimelate + D-Alanyl-D-alanine => UDP-N-acetylmuramoyl-L-alanyl-D-glutamyl-6-carboxy-L-lysyl-D-alanyl-D-alanine. ATP + UDP-N-acetylmuramoyl-L-alanyl-gamma-D-glutamyl-meso-2,6-diaminopimelate + D-Alanyl-D-alanine <=> ADP + Orthophosphate + UDP-N-acetylmuramoyl-L-alanyl-D-glutamyl-6-carboxy-L-lysyl-D-alanyl-D-alanine (R04617, EC 6.3.2.10). Catalysed by UDP-N-acetylmuramoyl-tripeptide--D-alanyl-D-alanine ligase: X907_0662.
- UDP-N-acetylmuramoyl-L-alanyl-D-glutamyl-6-carboxy-L-lysyl-D-alanyl-D-alanine + di-trans,poly-cis-Undecaprenyl phosphate => Undecaprenyl-diphospho-N-acetylmuramoyl-L-alanyl-D-glutamyl-meso-2,6-diaminopimeloyl-D-alanyl-D-alanine. UDP-N-acetylmuramoyl-L-alanyl-D-glutamyl-6-carboxy-L-lysyl-D-alanyl-D-alanine + di-trans,poly-cis-Undecaprenyl phosphate <=> UMP + Undecaprenyl-diphospho-N-acetylmuramoyl-L-alanyl-D-glutamyl-meso-2,6-diaminopimeloyl-D-alanyl-D-alanine (R05630, EC 2.7.8.13). Catalysed by phospho-N-acetylmuramoyl-pentapeptide-transferase: X907_0663.
- Undecaprenyl-diphospho-N-acetylmuramoyl-L-alanyl-D-glutamyl-meso-2,6-diaminopimeloyl-D-alanyl-D-alanine => Undecaprenyl-diphospho-N-acetylmuramoyl-(N-acetylglucosamine)-L-alanyl-D-glutamyl-meso-2,6-diaminopimeloyl-D-alanyl-D-alanine. Undecaprenyl-diphospho-N-acetylmuramoyl-L-alanyl-D-glutamyl-meso-2,6-diaminopimeloyl-D-alanyl-D-alanine + UDP-N-acetyl-alpha-D-glucosamine <=> Undecaprenyl-diphospho-N-acetylmuramoyl-(N-acetylglucosamine)-L-alanyl-D-glutamyl-meso-2,6-diaminopimeloyl-D-alanyl-D-alanine + UDP (R05032, EC 2.4.1.227). Catalysed by UDP-N-acetylglucosamine--N-acetylmuramyl-(pentapeptide) pyrophosphoryl-undecaprenol N-acetylglucosamine transferase: X907_0666.
- UDP-N-acetyl-3-(1-carboxyvinyl)-D-glucosamine => UDP-N-acetylmuramate. UDP-N-acetylmuramate + NADP+ <=> UDP-N-acetyl-3-(1-carboxyvinyl)-D-glucosamine + NADPH + H+ (R03192, EC 1.3.1.98). Catalysed by UDP-N-acetylmuramate dehydrogenase: X907_0668.
- D-Alanine <=> D-Alanyl-D-alanine. ATP + 2 D-Alanine <=> ADP + Orthophosphate + D-Alanyl-D-alanine (R01150, EC 6.3.2.4). Catalysed by D-alanine-D-alanine ligase: X907_0669.
- trans,trans-Farnesyl diphosphate => di-trans,poly-cis-Undecaprenyl diphosphate. trans,trans-Farnesyl diphosphate + 8 Isopentenyl diphosphate <=> di-trans,poly-cis-Undecaprenyl diphosphate + 8 Diphosphate (R06447, EC 2.5.1.31). Catalysed by undecaprenyl diphosphate synthase: X907_1772.
- di-trans,poly-cis-Undecaprenyl diphosphate => di-trans,poly-cis-Undecaprenyl phosphate. di-trans,poly-cis-Undecaprenyl diphosphate + H2O <=> di-trans,poly-cis-Undecaprenyl phosphate + Orthophosphate (R05627, EC 3.6.1.27). Catalysed by undecaprenyl-diphosphatase: X907_2733.

## Other genes on the map
- X907_0660: peptidoglycan glycosyltransferase [K03587; EC 3.4.16.4]
- X907_0665: cell division protein FtsW [K03588; EC 2.4.99.28]
- X907_1936: penicillin binding protein 1A [K05366; EC 2.4.99.28, 3.4.16.4]
- X907_2085: 1A family penicillin-binding protein [K05366; EC 2.4.99.28, 3.4.16.4]
- X907_2841: 1A family penicillin-binding protein [K05366; EC 2.4.99.28, 3.4.16.4]
- X907_2566: penicillin-binding protein 1C [K05367; EC 2.4.99.28]
- X907_1353: penicillin-binding protein 2 [K05515; EC 3.4.16.4]
- X907_1354: rod shape-determining protein MreD [K05837; EC 2.4.99.28]
- X907_1304: D-alanyl-D-alanine carboxypeptidase [K07258; EC 3.4.16.4]
- X907_1526: serine-type D-Ala-D-Ala carboxypeptidase [K07258; EC 3.4.16.4]

Name of this pathway: Peptidoglycan biosynthesis - Glycocaulis alkaliphilus
KEGG pathway gak00550
Class: Metabolism > Glycan biosynthesis and metabolism
